Organism: Triticum dicoccoides
Source: MapMan bin assignment (PLAZA 5.0)

Genes assigned to this bin (6):
LOC119269498, LOC119277503, LOC119317383, LOC119323615, LOC119336910, TRIDC7AG051330

MapMan bin: Protein homeostasis > ubiquitin-proteasome system > N-degron pathways > Pro/N-degron pathway > GID ubiquitination complex > ubiquitin ligase component GID2
Identifier: 19.2.1.3.1.2
Parent bin: Protein homeostasis > ubiquitin-proteasome system > N-degron pathways > Pro/N-degron pathway > GID ubiquitination complex
